fatty acid biosynthesis initiation (type I) in Hypericibacter adhaerens
Subsystem of Hypericibacter-adhaerens (paromita98/RECONSTRUCTION-OF-GENOME-SCALE-METABOLIC-MODEL), a genome-scale metabolic model of Hypericibacter adhaerens. It holds 35 reactions and 20 genes.

1. Acetyl-CoA:carbon-dioxide ligase (ADP-forming), EC 6.4.1.2
   ATP + H2CO3 + Acetyl-CoA -> Phosphate + H+ + ADP + Malonyl-CoA  (cytosol)
   Genes: (NZ_CP042582_1_2110113_2111642 or NZ_CP042582_1_2123568_2125187 or NZ_CP042582_1_4733786_4732839) and NZ_CP042582_1_224956_224081
   KEGG R00742; MetaNetX MNXR95219

2. Malonyl-CoA:[acyl-carrier-protein] S-malonyltransferase, EC 2.3.1.86
   Malonyl-CoA + ACP -> CoA + Malonyl-acyl-carrierprotein-  (cytosol)
   Genes: NZ_CP042582_1_1697096_1695576 or NZ_CP042582_1_1995473_1993839 or NZ_CP042582_1_2421667_2423262 or NZ_CP042582_1_289610_288066 or NZ_CP042582_1_3287269_3285674 or NZ_CP042582_1_4995552_4996958 or NZ_CP042582_1_5306979_5308640 or NZ_CP042582_1_5761636_5760167
   KEGG R01626; MetaNetX MNXR101421

3. Octanoyl-[acyl-carrier protein]:malonyl-[acyl-carrier-protein] C-acyltransferase (decarboxylating), EC 2.3.1.179, 2.3.1.41
   H+ + Octanoyl-ACP + Malonyl-acyl-carrierprotein- -> CO2 + 3-oxodecanoyl-acp + ACP  (cytosol)
   Genes: NZ_CP042582_1_1431683_1432903 or NZ_CP042582_1_1697096_1695576 or NZ_CP042582_1_1912741_1911539 or NZ_CP042582_1_1995473_1993839 or NZ_CP042582_1_2421667_2423262 or NZ_CP042582_1_289610_288066 or NZ_CP042582_1_3019365_3018400 or NZ_CP042582_1_3287269_3285674 or NZ_CP042582_1_3325721_3324504 or NZ_CP042582_1_3498466_3497210 or NZ_CP042582_1_4995552_4996958 or NZ_CP042582_1_5306979_5308640 or NZ_CP042582_1_5761636_5760167
   KEGG R04960; MetaNetX MNXR109251

4. (3R)-3-Hydroxydecanoyl-[acyl-carrier-protein]:NADP+ oxidoreductase, EC 2.3.1.86
   H+ + NADPH + 3-oxodecanoyl-acp -> NADP + (R)-3-Hydroxydecanoyl-[acyl-carrier protein]  (cytosol)
   Genes: NZ_CP042582_1_1697096_1695576 or NZ_CP042582_1_1995473_1993839 or NZ_CP042582_1_2421667_2423262 or NZ_CP042582_1_289610_288066 or NZ_CP042582_1_3287269_3285674 or NZ_CP042582_1_3499693_3498959 or NZ_CP042582_1_4995552_4996958 or NZ_CP042582_1_5306979_5308640 or NZ_CP042582_1_5761636_5760167
   KEGG R04534; MetaNetX MNXR94941

5. (3R)-3-Hydroxybutanoyl-[acyl-carrier-protein] hydro-lyase, EC 2.3.1.86
   (R)-3-Hydroxydecanoyl-[acyl-carrier protein] <-> H2O + (2E)-Decenoyl-[acp]  (cytosol)
   Genes: NZ_CP042582_1_1697096_1695576 or NZ_CP042582_1_1995473_1993839 or NZ_CP042582_1_2421667_2423262 or NZ_CP042582_1_289610_288066 or NZ_CP042582_1_3287269_3285674 or NZ_CP042582_1_4995552_4996958 or NZ_CP042582_1_5306979_5308640 or NZ_CP042582_1_5761636_5760167
   KEGG R04535; MetaNetX MNXR94876

6. Decanoyl-[acyl-carrier protein]:malonyl-CoA C-acyltransferase(decarboxylating, oxoacyl- and enoyl-reducing), EC 2.3.1.86
   H+ + NADH + (2E)-Decenoyl-[acp] -> NAD + Decanoyl-ACP  (cytosol)
   Genes: NZ_CP042582_1_1697096_1695576 or NZ_CP042582_1_1995473_1993839 or NZ_CP042582_1_2421667_2423262 or NZ_CP042582_1_289610_288066 or NZ_CP042582_1_3287269_3285674 or NZ_CP042582_1_4193535_4194311 or NZ_CP042582_1_4995552_4996958 or NZ_CP042582_1_5306979_5308640 or NZ_CP042582_1_5761636_5760167 or NZ_CP042582_1_972884_972138
   KEGG R04961; MetaNetX MNXR109252

7. Decanoyl-[acyl-carrier protein]:malonyl-[acyl-carrier-protein] C-acyltransferase (decarboxylating), EC 2.3.1.179, 2.3.1.41
   H+ + Decanoyl-ACP + Malonyl-acyl-carrierprotein- -> CO2 + 3-oxododecanoyl-acp + ACP  (cytosol)
   Genes: NZ_CP042582_1_1431683_1432903 or NZ_CP042582_1_1697096_1695576 or NZ_CP042582_1_1912741_1911539 or NZ_CP042582_1_1995473_1993839 or NZ_CP042582_1_2421667_2423262 or NZ_CP042582_1_289610_288066 or NZ_CP042582_1_3019365_3018400 or NZ_CP042582_1_3287269_3285674 or NZ_CP042582_1_3325721_3324504 or NZ_CP042582_1_3498466_3497210 or NZ_CP042582_1_4995552_4996958 or NZ_CP042582_1_5306979_5308640 or NZ_CP042582_1_5761636_5760167
   KEGG R04963; MetaNetX MNXR109254

8. (3R)-3-Hydroxydodecanoyl-[acyl-carrier-protein]:NADP+ oxidoreductase, EC 2.3.1.86
   NADP + D-3-Hydroxydodecanoyl-[acp] <-> H+ + NADPH + 3-oxododecanoyl-acp  (cytosol)
   Genes: NZ_CP042582_1_1697096_1695576 or NZ_CP042582_1_1995473_1993839 or NZ_CP042582_1_2421667_2423262 or NZ_CP042582_1_289610_288066 or NZ_CP042582_1_3287269_3285674 or NZ_CP042582_1_3499693_3498959 or NZ_CP042582_1_4995552_4996958 or NZ_CP042582_1_5306979_5308640 or NZ_CP042582_1_5761636_5760167
   KEGG R04964; MetaNetX MNXR94942

9. acetyl-CoA:[acyl-carrier-protein] S-acetyltransferase, EC 2.3.1.86
   Acetyl-CoA + ACP <-> CoA + Acetyl-ACP  (cytosol)
   Genes: NZ_CP042582_1_1697096_1695576 or NZ_CP042582_1_1995473_1993839 or NZ_CP042582_1_2421667_2423262 or NZ_CP042582_1_289610_288066 or NZ_CP042582_1_3019365_3018400 or NZ_CP042582_1_3287269_3285674 or NZ_CP042582_1_4995552_4996958 or NZ_CP042582_1_5306979_5308640 or NZ_CP042582_1_5761636_5760167
   KEGG R01624; MetaNetX MNXR95376

10. Acyl-[acyl-carrier-protein]:malonyl-[acyl-carrier-protein] C-acyltransferase (decarboxylating), EC 2.3.1.179, 2.3.1.41
   H+ + Malonyl-acyl-carrierprotein- + Acetyl-ACP -> CO2 + Acetoacetyl-ACP + ACP  (cytosol)
   Genes: NZ_CP042582_1_1431683_1432903 or NZ_CP042582_1_1697096_1695576 or NZ_CP042582_1_1912741_1911539 or NZ_CP042582_1_1995473_1993839 or NZ_CP042582_1_2421667_2423262 or NZ_CP042582_1_289610_288066 or NZ_CP042582_1_3019365_3018400 or NZ_CP042582_1_3287269_3285674 or NZ_CP042582_1_3325721_3324504 or NZ_CP042582_1_3498466_3497210 or NZ_CP042582_1_4995552_4996958 or NZ_CP042582_1_5306979_5308640 or NZ_CP042582_1_5761636_5760167
   KEGG R04355; MetaNetX MNXR100912

11. (3R)-3-Hydroxybutanoyl-[acyl-carrier protein]:NADP+ oxidoreductase, EC 2.3.1.86
   NADP + (R)-3-Hydroxybutanoyl-[acyl-carrier protein] <-> H+ + NADPH + Acetoacetyl-ACP  (cytosol)
   Genes: NZ_CP042582_1_1697096_1695576 or NZ_CP042582_1_1995473_1993839 or NZ_CP042582_1_2421667_2423262 or NZ_CP042582_1_289610_288066 or NZ_CP042582_1_3287269_3285674 or NZ_CP042582_1_3499693_3498959 or NZ_CP042582_1_4995552_4996958 or NZ_CP042582_1_5306979_5308640 or NZ_CP042582_1_5761636_5760167
   KEGG R04533; MetaNetX MNXR94951

12. Decanoyl-[acyl-carrier protein]:malonyl-CoA C-acyltransferase(decarboxylating, oxoacyl- and enoyl-reducing and thioester-hydrolysing), EC 2.3.1.86, 2.3.1.85
   H+ + NADPH + (2E)-Decenoyl-[acp] -> NADP + Decanoyl-ACP  (cytosol)
   Genes: NZ_CP042582_1_1697096_1695576 or NZ_CP042582_1_1995473_1993839 or NZ_CP042582_1_2421667_2423262 or NZ_CP042582_1_289610_288066 or NZ_CP042582_1_3287269_3285674 or NZ_CP042582_1_4193535_4194311 or NZ_CP042582_1_4995552_4996958 or NZ_CP042582_1_5306979_5308640 or NZ_CP042582_1_5761636_5760167
   KEGG R04962; MetaNetX MNXR109253

13. Tetradecanoyl-[acyl-carrier protein]:malonyl-[acyl-carrier-protein] C-acyltransferase (decarboxylating), EC 2.3.1.179, 2.3.1.41
   H+ + Myristoyl-ACP + Malonyl-acyl-carrierprotein- -> CO2 + 3-oxohexadecanoyl-acp + ACP  (cytosol)
   Genes: NZ_CP042582_1_1431683_1432903 or NZ_CP042582_1_1697096_1695576 or NZ_CP042582_1_1912741_1911539 or NZ_CP042582_1_1995473_1993839 or NZ_CP042582_1_2421667_2423262 or NZ_CP042582_1_289610_288066 or NZ_CP042582_1_3019365_3018400 or NZ_CP042582_1_3287269_3285674 or NZ_CP042582_1_3325721_3324504 or NZ_CP042582_1_3498466_3497210 or NZ_CP042582_1_4995552_4996958 or NZ_CP042582_1_5306979_5308640 or NZ_CP042582_1_5761636_5760167
   KEGG R04968; MetaNetX MNXR109257

14. (3R)-3-Hydroxypalmitoyl-[acyl-carrier-protein]:NADP+ oxidoreductase, EC 2.3.1.86
   NADP + R-3-hydroxypalmitoyl-acyl-carrierprotein- <-> H+ + NADPH + 3-oxohexadecanoyl-acp  (cytosol)
   Genes: NZ_CP042582_1_1697096_1695576 or NZ_CP042582_1_1995473_1993839 or NZ_CP042582_1_2421667_2423262 or NZ_CP042582_1_289610_288066 or NZ_CP042582_1_3287269_3285674 or NZ_CP042582_1_3499693_3498959 or NZ_CP042582_1_4995552_4996958 or NZ_CP042582_1_5306979_5308640 or NZ_CP042582_1_5761636_5760167
   KEGG R04543; MetaNetX MNXR94946

15. dodecanoyl-[acyl-carrier-protein]:malonyl-[acyl-carrier-protein] C-acyltransferase (decarboxylating), EC 2.3.1.179, 2.3.1.41
   H+ + Dodecanoyl-ACP + Malonyl-acyl-carrierprotein- -> CO2 + 3-oxotetradecanoyl-acp + ACP  (cytosol)
   Genes: NZ_CP042582_1_1431683_1432903 or NZ_CP042582_1_1697096_1695576 or NZ_CP042582_1_1912741_1911539 or NZ_CP042582_1_1995473_1993839 or NZ_CP042582_1_2421667_2423262 or NZ_CP042582_1_289610_288066 or NZ_CP042582_1_3019365_3018400 or NZ_CP042582_1_3287269_3285674 or NZ_CP042582_1_3325721_3324504 or NZ_CP042582_1_3498466_3497210 or NZ_CP042582_1_4995552_4996958 or NZ_CP042582_1_5306979_5308640 or NZ_CP042582_1_5761636_5760167
   KEGG R04726; MetaNetX MNXR109082

16. (3R)-3-Hydroxytetradecanoyl-[acyl-carrier-protein]:NADP+ oxidoreductase, EC 2.3.1.86
   NADP + HMA <-> H+ + NADPH + 3-oxotetradecanoyl-acp  (cytosol)
   Genes: NZ_CP042582_1_1697096_1695576 or NZ_CP042582_1_1995473_1993839 or NZ_CP042582_1_2421667_2423262 or NZ_CP042582_1_289610_288066 or NZ_CP042582_1_3287269_3285674 or NZ_CP042582_1_3499693_3498959 or NZ_CP042582_1_4995552_4996958 or NZ_CP042582_1_5306979_5308640 or NZ_CP042582_1_5761636_5760167
   KEGG R04566; MetaNetX MNXR94944

17. butyryl-[acyl-carrier protein]:malonyl-[acyl-carrier-protein] C-acyltransferase (decarboxylating), EC 2.3.1.179, 2.3.1.41
   H+ + Butyryl-ACP + Malonyl-acyl-carrierprotein- -> CO2 + 3-Oxohexanoyl-[acp] + ACP  (cytosol)
   Genes: NZ_CP042582_1_1431683_1432903 or NZ_CP042582_1_1697096_1695576 or NZ_CP042582_1_1912741_1911539 or NZ_CP042582_1_1995473_1993839 or NZ_CP042582_1_2421667_2423262 or NZ_CP042582_1_289610_288066 or NZ_CP042582_1_3019365_3018400 or NZ_CP042582_1_3287269_3285674 or NZ_CP042582_1_3325721_3324504 or NZ_CP042582_1_3498466_3497210 or NZ_CP042582_1_4995552_4996958 or NZ_CP042582_1_5306979_5308640 or NZ_CP042582_1_5761636_5760167
   KEGG R04952; MetaNetX MNXR109245

18. (3R)-3-Hydroxyhexanoyl-[acyl-carrier-protein]:NADP+ oxidoreductase, EC 2.3.1.86
   NADP + D-3-Hydroxyhexanoyl-[acp] <-> H+ + NADPH + 3-Oxohexanoyl-[acp]  (cytosol)
   Genes: NZ_CP042582_1_1697096_1695576 or NZ_CP042582_1_1995473_1993839 or NZ_CP042582_1_2421667_2423262 or NZ_CP042582_1_289610_288066 or NZ_CP042582_1_3287269_3285674 or NZ_CP042582_1_3499693_3498959 or NZ_CP042582_1_4995552_4996958 or NZ_CP042582_1_5306979_5308640 or NZ_CP042582_1_5761636_5760167
   KEGG R04953; MetaNetX MNXR94952

19. hexanoyl-[acyl-carrier protein]:malonyl-[acyl-carrier-protein] C-acyltransferase (decarboxylating), EC 2.3.1.179, 2.3.1.41
   H+ + Hexanoyl-ACP + Malonyl-acyl-carrierprotein- -> CO2 + 3-oxooctanoyl-acp + ACP  (cytosol)
   Genes: NZ_CP042582_1_1431683_1432903 or NZ_CP042582_1_1697096_1695576 or NZ_CP042582_1_1912741_1911539 or NZ_CP042582_1_1995473_1993839 or NZ_CP042582_1_2421667_2423262 or NZ_CP042582_1_289610_288066 or NZ_CP042582_1_3019365_3018400 or NZ_CP042582_1_3287269_3285674 or NZ_CP042582_1_3325721_3324504 or NZ_CP042582_1_3498466_3497210 or NZ_CP042582_1_4995552_4996958 or NZ_CP042582_1_5306979_5308640 or NZ_CP042582_1_5761636_5760167
   KEGG R04957; MetaNetX MNXR109248

20. (3R)-3-Hydroxyoctanoyl-[acyl-carrier-protein]:NADP+ oxidoreductase, EC 2.3.1.86
   NADP + (R)-3-Hydroxyoctanoyl-[acyl-carrier protein] <-> H+ + NADPH + 3-oxooctanoyl-acp  (cytosol)
   Genes: NZ_CP042582_1_1697096_1695576 or NZ_CP042582_1_1995473_1993839 or NZ_CP042582_1_2421667_2423262 or NZ_CP042582_1_289610_288066 or NZ_CP042582_1_3287269_3285674 or NZ_CP042582_1_3499693_3498959 or NZ_CP042582_1_4995552_4996958 or NZ_CP042582_1_5306979_5308640 or NZ_CP042582_1_5761636_5760167
   KEGG R04536; MetaNetX MNXR94953

21. Butyryl-[acyl-carrier protein]:malonyl-CoA C-acyltransferase(decarboxylating, oxoacyl- and enoyl-reducing), EC 2.3.1.86
   H+ + NADH + But-2-enoyl-[acyl-carrier protein] -> NAD + Butyryl-ACP  (cytosol)
   Genes: NZ_CP042582_1_1697096_1695576 or NZ_CP042582_1_1995473_1993839 or NZ_CP042582_1_2421667_2423262 or NZ_CP042582_1_289610_288066 or NZ_CP042582_1_3287269_3285674 or NZ_CP042582_1_4193535_4194311 or NZ_CP042582_1_4995552_4996958 or NZ_CP042582_1_5306979_5308640 or NZ_CP042582_1_5761636_5760167 or NZ_CP042582_1_972884_972138
   KEGG R04429; MetaNetX MNXR108883

22. Dodecanoyl-[acyl-carrier protein]:malonyl-CoA C-acyltransferase(decarboxylating, oxoacyl- and enoyl-reducing), EC 2.3.1.86
   H+ + NADH + (2E)-Dodecenoyl-[acp] -> NAD + Dodecanoyl-ACP  (cytosol)
   Genes: NZ_CP042582_1_1697096_1695576 or NZ_CP042582_1_1995473_1993839 or NZ_CP042582_1_2421667_2423262 or NZ_CP042582_1_289610_288066 or NZ_CP042582_1_3287269_3285674 or NZ_CP042582_1_4193535_4194311 or NZ_CP042582_1_4995552_4996958 or NZ_CP042582_1_5306979_5308640 or NZ_CP042582_1_5761636_5760167 or NZ_CP042582_1_972884_972138
   KEGG R04724; MetaNetX MNXR109080

23. (3R)-3-Hydroxybutanoyl-[acyl-carrier-protein] hydro-lyase, EC 2.3.1.86
   D-3-Hydroxyhexanoyl-[acp] <-> H2O + (2E)-Hexenoyl-[acp]  (cytosol)
   Genes: NZ_CP042582_1_1697096_1695576 or NZ_CP042582_1_1995473_1993839 or NZ_CP042582_1_2421667_2423262 or NZ_CP042582_1_289610_288066 or NZ_CP042582_1_3287269_3285674 or NZ_CP042582_1_4995552_4996958 or NZ_CP042582_1_5306979_5308640 or NZ_CP042582_1_5761636_5760167
   KEGG R04954; MetaNetX MNXR94887

24. Hexanoyl-[acyl-carrier protein]:malonyl-CoA C-acyltransferase(decarboxylating, oxoacyl- and enoyl-reducing), EC 2.3.1.86
   H+ + NADH + (2E)-Hexenoyl-[acp] -> NAD + Hexanoyl-ACP  (cytosol)
   Genes: NZ_CP042582_1_1697096_1695576 or NZ_CP042582_1_1995473_1993839 or NZ_CP042582_1_2421667_2423262 or NZ_CP042582_1_289610_288066 or NZ_CP042582_1_3287269_3285674 or NZ_CP042582_1_4193535_4194311 or NZ_CP042582_1_4995552_4996958 or NZ_CP042582_1_5306979_5308640 or NZ_CP042582_1_5761636_5760167 or NZ_CP042582_1_972884_972138
   KEGG R04955; MetaNetX MNXR109246

25. Hexanoyl-[acyl-carrier protein]:oxoacyl- and enoyl-reducing and thioester-hydrolysing), EC 2.3.1.86, 2.3.1.85
   H+ + NADPH + (2E)-Hexenoyl-[acp] -> NADP + Hexanoyl-ACP  (cytosol)
   Genes: NZ_CP042582_1_1697096_1695576 or NZ_CP042582_1_1995473_1993839 or NZ_CP042582_1_2421667_2423262 or NZ_CP042582_1_289610_288066 or NZ_CP042582_1_3287269_3285674 or NZ_CP042582_1_4193535_4194311 or NZ_CP042582_1_4995552_4996958 or NZ_CP042582_1_5306979_5308640 or NZ_CP042582_1_5761636_5760167
   KEGG R04956; MetaNetX MNXR109247

26. (3R)-3-Hydroxypalmitoyl-[acyl-carrier-protein] hydro-lyase, EC 2.3.1.86
   R-3-hydroxypalmitoyl-acyl-carrierprotein- <-> H2O + (2E)-Hexadecenoyl-[acp]  (cytosol)
   Genes: NZ_CP042582_1_1697096_1695576 or NZ_CP042582_1_1995473_1993839 or NZ_CP042582_1_2421667_2423262 or NZ_CP042582_1_289610_288066 or NZ_CP042582_1_3287269_3285674 or NZ_CP042582_1_4995552_4996958 or NZ_CP042582_1_5306979_5308640 or NZ_CP042582_1_5761636_5760167
   KEGG R04544; MetaNetX MNXR94881

27. Hexadecanoyl-[acyl-carrier protein]:malonyl-CoA C-acyltransferase(decarboxylating, oxoacyl- and enoyl-reducing), EC 2.3.1.86
   H+ + NADH + (2E)-Hexadecenoyl-[acp] -> NAD + hexadecanoyl-acp  (cytosol)
   Genes: NZ_CP042582_1_1697096_1695576 or NZ_CP042582_1_1995473_1993839 or NZ_CP042582_1_2421667_2423262 or NZ_CP042582_1_289610_288066 or NZ_CP042582_1_3287269_3285674 or NZ_CP042582_1_4193535_4194311 or NZ_CP042582_1_4995552_4996958 or NZ_CP042582_1_5306979_5308640 or NZ_CP042582_1_5761636_5760167 or NZ_CP042582_1_972884_972138
   KEGG R04969; MetaNetX MNXR109258

28. Hexadecanoyl-[acyl-carrier protein:malonyl-CoA C-acyltransferase(decarboxylating, oxoacyl- and enoyl-reducing and thioester-hydrolysing), EC 2.3.1.86, 2.3.1.85
   H+ + NADPH + (2E)-Hexadecenoyl-[acp] -> NADP + hexadecanoyl-acp  (cytosol)
   Genes: NZ_CP042582_1_1697096_1695576 or NZ_CP042582_1_1995473_1993839 or NZ_CP042582_1_2421667_2423262 or NZ_CP042582_1_289610_288066 or NZ_CP042582_1_3287269_3285674 or NZ_CP042582_1_4193535_4194311 or NZ_CP042582_1_4995552_4996958 or NZ_CP042582_1_5306979_5308640 or NZ_CP042582_1_5761636_5760167
   KEGG R04970; MetaNetX MNXR109259

29. (3R)-3-Hydroxybutanoyl-[acyl-carrier-protein] hydro-lyase, EC 2.3.1.86
   (R)-3-Hydroxyoctanoyl-[acyl-carrier protein] -> H2O + (2E)-Octenoyl-[acp]  (cytosol)
   Genes: NZ_CP042582_1_1697096_1695576 or NZ_CP042582_1_1995473_1993839 or NZ_CP042582_1_2421667_2423262 or NZ_CP042582_1_289610_288066 or NZ_CP042582_1_3287269_3285674 or NZ_CP042582_1_4995552_4996958 or NZ_CP042582_1_5306979_5308640 or NZ_CP042582_1_5761636_5760167
   KEGG R04537; MetaNetX MNXR94888

30. Octanoyl-[acyl-carrier protein]:malonyl-CoA C-acyltransferase(decarboxylating, oxoacyl- and enoyl-reducing), EC 2.3.1.86
   H+ + NADH + (2E)-Octenoyl-[acp] -> NAD + Octanoyl-ACP  (cytosol)
   Genes: NZ_CP042582_1_1697096_1695576 or NZ_CP042582_1_1995473_1993839 or NZ_CP042582_1_2421667_2423262 or NZ_CP042582_1_289610_288066 or NZ_CP042582_1_3287269_3285674 or NZ_CP042582_1_4193535_4194311 or NZ_CP042582_1_4995552_4996958 or NZ_CP042582_1_5306979_5308640 or NZ_CP042582_1_5761636_5760167 or NZ_CP042582_1_972884_972138
   KEGG R04958; MetaNetX MNXR109249

31. Octanoyl-[acyl-carrier protein]:malonyl-CoA C-acyltransferase(decarboxylating, oxoacyl- and enoyl-reducing and thioester-hydrolysing), EC 2.3.1.86, 2.3.1.85
   H+ + NADPH + (2E)-Octenoyl-[acp] -> NADP + Octanoyl-ACP  (cytosol)
   Genes: NZ_CP042582_1_1697096_1695576 or NZ_CP042582_1_1995473_1993839 or NZ_CP042582_1_2421667_2423262 or NZ_CP042582_1_289610_288066 or NZ_CP042582_1_3287269_3285674 or NZ_CP042582_1_4193535_4194311 or NZ_CP042582_1_4995552_4996958 or NZ_CP042582_1_5306979_5308640 or NZ_CP042582_1_5761636_5760167
   KEGG R04959; MetaNetX MNXR109250

32. (3R)-3-Hydroxypalmitoyl-[acyl-carrier-protein] hydro-lyase, EC 2.3.1.86
   HMA <-> H2O + (2E)-Tetradecenoyl-[acp]  (cytosol)
   Genes: NZ_CP042582_1_1697096_1695576 or NZ_CP042582_1_1995473_1993839 or NZ_CP042582_1_2421667_2423262 or NZ_CP042582_1_289610_288066 or NZ_CP042582_1_3287269_3285674 or NZ_CP042582_1_4995552_4996958 or NZ_CP042582_1_5306979_5308640 or NZ_CP042582_1_5761636_5760167
   KEGG R04568; MetaNetX MNXR94879

33. Tetradecanoyl-[acyl-carrier protein]:malonyl-CoA C-acyltransferase(decarboxylating, oxoacyl- and enoyl-reducing), EC 2.3.1.86
   H+ + NADH + (2E)-Tetradecenoyl-[acp] -> NAD + Myristoyl-ACP  (cytosol)
   Genes: NZ_CP042582_1_1697096_1695576 or NZ_CP042582_1_1995473_1993839 or NZ_CP042582_1_2421667_2423262 or NZ_CP042582_1_289610_288066 or NZ_CP042582_1_3287269_3285674 or NZ_CP042582_1_4193535_4194311 or NZ_CP042582_1_4995552_4996958 or NZ_CP042582_1_5306979_5308640 or NZ_CP042582_1_5761636_5760167 or NZ_CP042582_1_972884_972138
   KEGG R04966; MetaNetX MNXR109255

34. Tetradecanoyl-[acyl-carrier protein]:malonyl-CoA C-acyltransferase(decarboxylating, oxoacyl- and enoyl-reducing and thioester-hydrolysing), EC 2.3.1.86, 2.3.1.85
   H+ + NADPH + (2E)-Tetradecenoyl-[acp] -> NADP + Myristoyl-ACP  (cytosol)
   Genes: NZ_CP042582_1_1697096_1695576 or NZ_CP042582_1_1995473_1993839 or NZ_CP042582_1_2421667_2423262 or NZ_CP042582_1_289610_288066 or NZ_CP042582_1_3287269_3285674 or NZ_CP042582_1_4193535_4194311 or NZ_CP042582_1_4995552_4996958 or NZ_CP042582_1_5306979_5308640 or NZ_CP042582_1_5761636_5760167
   KEGG R04967; MetaNetX MNXR109256

35. Dodecanoyl-[acyl-carrier protein]: malonyl-CoA C-acyltransferase(decarboxylating, oxoacyl- and enoyl-reducing and thioester-hydrolysing), EC 2.3.1.86, 2.3.1.85
   H+ + NADPH + (2E)-Dodecenoyl-[acp] -> NADP + Dodecanoyl-ACP  (cytosol)
   Genes: NZ_CP042582_1_1697096_1695576 or NZ_CP042582_1_1995473_1993839 or NZ_CP042582_1_2421667_2423262 or NZ_CP042582_1_289610_288066 or NZ_CP042582_1_3287269_3285674 or NZ_CP042582_1_4193535_4194311 or NZ_CP042582_1_4995552_4996958 or NZ_CP042582_1_5306979_5308640 or NZ_CP042582_1_5761636_5760167
   KEGG R04725; MetaNetX MNXR109081

Genes: NZ_CP042582_1_2110113_2111642, NZ_CP042582_1_2123568_2125187, NZ_CP042582_1_4733786_4732839, NZ_CP042582_1_224956_224081, NZ_CP042582_1_1697096_1695576, NZ_CP042582_1_1995473_1993839, NZ_CP042582_1_2421667_2423262, NZ_CP042582_1_289610_288066, NZ_CP042582_1_3287269_3285674, NZ_CP042582_1_4193535_4194311, NZ_CP042582_1_4995552_4996958, NZ_CP042582_1_5306979_5308640, NZ_CP042582_1_5761636_5760167, NZ_CP042582_1_972884_972138, NZ_CP042582_1_3499693_3498959, NZ_CP042582_1_1431683_1432903, NZ_CP042582_1_1912741_1911539, NZ_CP042582_1_3019365_3018400, NZ_CP042582_1_3325721_3324504, NZ_CP042582_1_3498466_3497210